Hexose metabolism in Allopontixanthobacter sediminis

Class: Carbohydrate metabolism. Proteins placed by automatic annotation (unreviewed entries).

Member: aldose 1-epimerase (EC 5.1.3.3). Genes: GRI65_06495 (A0A845B0Y5)
  alpha-D-glucose = beta-D-glucose [RHEA:10264]
